L-histidine degradation into L-glutamate in Halorubrum vacuolatum

Class: Amino-acid degradation. Proteins placed by automatic annotation (unreviewed entries).

Sub-pathway: N-formimidoyl-L-glutamate from L-histidine
Step 1 of 3: histidine ammonia-lyase (EC 4.3.1.3). Genes: SAMN06264855_10415 (A0A238VSC0)
  L-histidine = trans-urocanate + NH4(+) [RHEA:21232]
Step 2 of 3: urocanate hydratase (EC 4.2.1.49). Genes: hutU (SAMN06264855_10412, A0A238VSC3)
  4-imidazolone-5-propanoate = trans-urocanate + H2O [RHEA:13101]
Step 3 of 3: imidazolonepropionase (EC 3.5.2.7). Genes: hutI (SAMN06264855_10414, A0A238VTV1)
  4-imidazolone-5-propanoate + H2O = N-formimidoyl-L-glutamate [RHEA:23660]
